Solute transport > carrier-mediated transport > CPA superfamily > CPA-1 family > proton:cation antiporter (NHX)
Zoysia japonica ssp. nagirizaki, MapMan bin assignment (PLAZA 5.0)

Identifier: 24.2.8.1.1
Parent bin: Solute transport > carrier-mediated transport > CPA superfamily > CPA-1 family

Genes assigned to this bin (6):
Zjn_sc00001.1.g01510.1.sm.mkhc, Zjn_sc00016.1.g04350.1.sm.mkhc, Zjn_sc00044.1.g04210.1.sm.mkhc, Zjn_sc00085.1.g00950.1.am.mkhc, Zjn_sc00096.1.g00980.1.sm.mkhc, Zjn_sc00166.1.g00230.1.sm.mkhc
